# Protein modification > glycosylation > N-linked glycosylation > complex N-glycan maturation > N-acetylglucosaminyltransferase (GnT-II)

Organism: Phyllostachys edulis
Source: MapMan bin assignment (PLAZA 5.0)

Genes assigned to this bin (1):
- PH02Gene19964

Identifier: 18.1.1.6.6
Parent bin: Protein modification > glycosylation > N-linked glycosylation > complex N-glycan maturation
